MapMan bin: Redox homeostasis > tocopherol biosynthesis > gamma-tocopherol methyltransferase (VTE4/TMT)
Species: Citrus clementina
Database: MapMan bin assignment (PLAZA 5.0)
Identifier: 10.6.6
Parent bin: Redox homeostasis > tocopherol biosynthesis

Genes assigned to this bin (2):
- LOC18033402 (probable tocopherol O-methyltransferase, chloroplastic)
- LOC18045307 (probable tocopherol O-methyltransferase, chloroplastic)
